# Sulfur metabolism - Shigella boydii CDC 3083-94 (serotype 18)
KEGG pathway sbc00920
Organism: Shigella boydii CDC 3083-94 (serotype 18) (Prokaryotes > Bacteria > Enterobacteria > Shigella)
Projected from a reference pathway through KEGG orthologs, so not all of it need apply to this organism.
Class: Metabolism > Energy metabolism

Assimilatory sulfate reduction, sulfate => H2S (module M00176, complete in this genome)
1) Sulfate <=> Adenylyl sulfate. ATP + Sulfate <=> Diphosphate + Adenylyl sulfate (R00529, EC 2.7.7.4). Catalysed by sulfate adenylyltransferase subunit 1: cysN (SbBS512_E3123); sulfate adenylyltransferase subunit 2: cysD (SbBS512_E3122).
2) Adenylyl sulfate => 3'-Phosphoadenylyl sulfate. ATP + Adenylyl sulfate <=> ADP + 3'-Phosphoadenylyl sulfate (R00509, EC 2.7.1.25). Catalysed by adenylylsulfate kinase: cysC (SbBS512_E3124).
3) 3'-Phosphoadenylyl sulfate => Sulfite. Thioredoxin + 3'-Phosphoadenylyl sulfate <=> Thioredoxin disulfide + Sulfite + Adenosine 3',5'-bisphosphate (R02021, EC 1.8.4.8). Catalysed by phosphoadenosine phosphosulfate reductase: cysH (SbBS512_E3113).
4) Sulfite <=> Hydrogen sulfide. Hydrogen sulfide + 3 NADP+ + 3 H2O <=> Sulfite + 3 NADPH + 3 H+ (R00858, EC 1.8.1.2). Catalysed by sulfite reductase (NADPH) flavoprotein alpha-component: cysJ (SbBS512_E3111); sulfite reductase (NADPH) hemoprotein beta-component: cysI (SbBS512_E3112).

Cysteine biosynthesis, serine => cysteine (module M00021, complete in this genome)
1) L-Serine => O-Acetyl-L-serine. L-Serine + Acetyl-CoA <=> O-Acetyl-L-serine + CoA (R00586, EC 2.3.1.30). Catalysed by serine O-acetyltransferase: cysE (SbBS512_E4035), SbBS512_E0871.
2) O-Acetyl-L-serine + Hydrogen sulfide => L-Cysteine. O-Acetyl-L-serine + Hydrogen sulfide <=> L-Cysteine + Acetate (R00897, EC 2.5.1.47). Catalysed by cysteine synthase: cysK (SbBS512_E2766).

Further reactions
  3'-Phosphoadenylyl sulfate => Adenylyl sulfate. 3'-Phosphoadenylyl sulfate + H2O <=> Adenylyl sulfate + Orthophosphate (R00508, EC 3.1.3.7). Catalysed by 3'(2'), 5'-bisphosphate nucleotidase: cysQ (SbBS512_E4758).
  O-Succinyl-L-homoserine + Hydrogen sulfide => Succinate + L-Homocysteine. O-Succinyl-L-homoserine + Hydrogen sulfide <=> L-Homocysteine + Succinate (R01288, EC 2.5.1.48). Catalysed by cystathionine gamma-synthase: metB (SbBS512_E4425).
  Dimethyl sulfoxide => Dimethyl sulfide. Dimethyl sulfide + Menaquinone + H2O <=> Dimethyl sulfoxide + Menaquinol (R09501, EC 1.8.5.3). Catalysed by anaerobic dimethyl sulfoxide reductase subunit B: dmsB_2 (SbBS512_E2433); anaerobic dimethyl sulfoxide reductase subunit C: dmsC1 (SbBS512_E2432).
  Thiosulfate => Sulfite. Thiosulfate + Cyanide ion <=> Sulfite + Thiocyanate (R01931, EC 2.8.1.1). Catalysed by thiosulfate/3-mercaptopyruvate sulfurtransferase: sseA (SbBS512_E2896); thiosulfate sulfurtransferase: glpE (SbBS512_E3807).
  Thiosulfate <=> Hydrogen sulfide + Sulfite. Thiosulfate + Menaquinol <=> Sulfite + Hydrogen sulfide + Menaquinone (R10149, EC 1.8.5.5). Catalysed by thiosulfate reductase cytochrome b subunit: SbBS512_E1870.
  L-Homoserine => O-Succinyl-L-homoserine. Succinyl-CoA + L-Homoserine <=> CoA + O-Succinyl-L-homoserine (R01777, EC 2.3.1.46). Catalysed by homoserine O-succinyltransferase/O-acetyltransferase: metA (SbBS512_E4507).
  Alkanesulfonate => Sulfite. Alkanesulfonate + Reduced FMN + Oxygen <=> Aldehyde + FMN + Sulfite + H2O (R07210, EC 1.14.14.5). Catalysed by FMN reductase: SbBS512_E2381.
  Methanesulfonic acid => Sulfite. Methanesulfonic acid + Reduced FMN + Oxygen <=> FMN + Sulfite + H2O + Formaldehyde (R10206, EC 1.14.14.34, 1.14.14.5). Catalysed by FMN reductase: SbBS512_E2381.

Other genes on the map
  cysP (SbBS512_E2797): sulfate/thiosulfate ABC transporter, periplasmic sulfate/thiosulfate-binding protein [K02048]
  sbp (SbBS512_E4397): sulfate-binding protein [K23163]
  cysT (SbBS512_E2796): sulfate ABC transporter, permease protein CysT [K02046]
  cysW (SbBS512_E2795): sulfate ABC transporter, permease protein CysW [K02047]
  cysA (SbBS512_E2794): sulfate/thiosulfate ABC transporter, ATP-binding protein [K02045; EC 7.3.2.3]
  tauA (SbBS512_E0278): taurine ABC transporter, periplasmic taurine-binding protein [K15551]
  tauC (SbBS512_E0280): taurine uptake ABC transporter, permease protein [K15552]
  tauB (SbBS512_E0279): taurine ABC transporter, ATP-binding protein [K10831; EC 7.6.2.7]
  SbBS512_E2382: ABC transporter, periplasmic substrate-binding protein, aliphatic sulfonates family [K15553]

Modules complete in this genome
  Cysteine biosynthesis, serine => cysteine (M00021)
  Assimilatory sulfate reduction, sulfate => H2S (M00176)
